(R)-pantothenate biosynthesis in Actinidia rufa

Class: Cofactor biosynthesis. Proteins placed by automatic annotation (unreviewed entries).

Sub-pathway: (R)-pantoate from 3-methyl-2-oxobutanoate
Step 1 of 2: 3-methyl-2-oxobutanoate hydroxymethyltransferase (EC 2.1.2.11). Genes: Acr_08g0008820 (A0A7J0F208), Acr_11g0016790 (A0A7J0FFI4)
  (6R)-5,10-methylene-5,6,7,8-tetrahydrofolate + 3-methyl-2-oxobutanoate + H2O = 2-dehydropantoate + (6S)-5,6,7,8-tetrahydrofolate [RHEA:11824]

Sub-pathway: (R)-pantothenate from (R)-pantoate and beta-alanine
Step 1 of 1: pantoate--beta-alanine ligase (AMP-forming) (EC 6.3.2.1). Genes: Acr_26g0008900 (A0A7J0H3E7)
  (R)-pantoate + beta-alanine + ATP = (R)-pantothenate + AMP + diphosphate + H(+) [RHEA:10912]
